Organism: Salmonella enterica sub enterica serovar Typhimurium LT2, genome GCF_000006945.2 (Gammaproteobacteria); 12 of 16 orthologous groups of one pathway present.

- RsmA, 16S rRNA A1518 and A1519 N6-dimethyltransferase RsmA/KsgA/DIM1 (COG0030; EC 2.1.1.182): STM0090 (NP_459095.1, 273 aa)
  adenosine(1518)/adenosine(1519) in 16S rRNA + 4 S-adenosyl-L-methionine = N(6)-dimethyladenosine(1518)/N(6)-dimethyladenosine(1519) in 16S rRNA + 4 S-adenosyl-L-homocysteine + 4 H(+)
- RsmB, 16S rRNA C967 or C1407 C5-methylase, RsmB/RsmF family (COG0144; EC 2.1.1.176): STM1850 (NP_460806.1, 479 aa), STM3408 (NP_462312.1, 429 aa)
  cytidine(967) in 16S rRNA + S-adenosyl-L-methionine = 5-methylcytidine(967) in 16S rRNA + S-adenosyl-L-homocysteine + H(+)
- RsmC, 16S rRNA G1207 or 23S rRNA G1835 methylase RsmC/RlmG (COG2813; EC 2.1.1.172;EC 2.1.1.174): STM3220 (NP_462134.1, 378 aa), STM4556 (NP_463412.1, 342 aa)
  guanosine(1207) in 16S rRNA + S-adenosyl-L-methionine = N(2)-methylguanosine(1207) in 16S rRNA + S-adenosyl-L-homocysteine + H(+); guanosine(1835) in 23S rRNA + S-adenosyl-L-methionine = N(2)-methylguanosine(1835) in 23S rRNA + S-adenosyl-L-homocysteine + H(+)
- RsmD, 16S rRNA G966 N2-methylase RsmD (COG0742; EC 2.1.1.171): STM3572 (NP_462473.1, 198 aa)
  guanosine(966) in 16S rRNA + S-adenosyl-L-methionine = N(2)-methylguanosine(966) in 16S rRNA + S-adenosyl-L-homocysteine + H(+)
- RsmE, 16S rRNA U1498 N3-methylase RsmE (COG1385; EC 2.1.1.193): STM3094 (NP_462010.3, 259 aa)
  uridine(1498) in 16S rRNA + S-adenosyl-L-methionine = N(3)-methyluridine(1498) in 16S rRNA + S-adenosyl-L-homocysteine + H(+)
- RsmG, 16S rRNA G527 N7-methylase RsmG (COG0357; EC 2.1.1.170): STM3873 (NP_462772.3, 207 aa)
  guanosine(527) in 16S rRNA + S-adenosyl-L-methionine = N(7)-methylguanosine(527) in 16S rRNA + S-adenosyl-L-homocysteine
- RmsH, 16S rRNA C1402 N4-methylase RsmH (COG0275; EC 2.1.1.199): STM0120 (NP_459125.1, 313 aa)
  cytidine(1402) in 16S rRNA + S-adenosyl-L-methionine = N(4)-methylcytidine(1402) in 16S rRNA + S-adenosyl-L-homocysteine + H(+)
- RsmI, 16S rRNA C1402 (ribose-2'-O) methylase RsmI (COG0313; EC 2.1.1.198): STM3263 (NP_462176.1, 287 aa)
  cytidine(1402) in 16S rRNA + S-adenosyl-L-methionine = 2'-O-methylcytidine(1402) in 16S rRNA + S-adenosyl-L-homocysteine + H(+)
- RimM, 16S rRNA maturation factor RimM (COG0806): STM2675 (NP_461605.1, 182 aa)
- RsuA, 16S rRNA U516 or 23S rRNA U2605 pseudouridylate synthase RsuA (COG1187; EC 5.4.99.19): STM1237 (NP_460207.1, 221 aa), STM1719 (NP_460678.1, 291 aa), STM2222 (NP_461166.1, 231 aa), STM4193 (NP_463058.1, 289 aa)
  uridine(516) in 16S rRNA = pseudouridine(516) in 16S rRNA
- YbeY, 16S rRNA maturation RNase YbeY (COG0319): STM0668 (NP_459660.1, 157 aa)
- RlmE, 16S rRNA U1369 methylase RlmE/FtsJ (COG0293): STM3297 (NP_462208.1, 208 aa)
Not found in this genome: IMP4 (COG2136), Nop10 (COG2260), Tsr3 (COG2042), GAR1 (COG3277)

Pathway or system: 16S rRNA modification.
